Organism: Marchantia polymorpha
Source: MapMan bin assignment (MapMan store resource 538)

Component Mic60 (1):
mapoly0001s0396

Component Mic10 (1):
mapoly0097s0059

Component DGS1 (1):
mapoly0034s0093

MapMan bin: Lipid metabolism > glycerolipid metabolism > phosphatidylethanolamine biosynthesis > mitochondrial phosphatidylserine decarboxylation pathway > membrane juxtaposition-dependent route > MICOS complex
Identifier: 5.2.4.3.2.1
Parent bin: Lipid metabolism > glycerolipid metabolism > phosphatidylethanolamine biosynthesis > mitochondrial phosphatidylserine decarboxylation pathway > membrane juxtaposition-dependent route
Child terms with annotated genes: Lipid metabolism > glycerolipid metabolism > phosphatidylethanolamine biosynthesis > mitochondrial phosphatidylserine decarboxylation pathway > membrane juxtaposition-dependent route > MICOS complex > component Mic60 (1); Lipid metabolism > glycerolipid metabolism > phosphatidylethanolamine biosynthesis > mitochondrial phosphatidylserine decarboxylation pathway > membrane juxtaposition-dependent route > MICOS complex > component Mic10 (1); Lipid metabolism > glycerolipid metabolism > phosphatidylethanolamine biosynthesis > mitochondrial phosphatidylserine decarboxylation pathway > membrane juxtaposition-dependent route > MICOS complex > component DGS1 (1)
